RNA processing > organelle machinery > post-transcriptional gene expression regulation > plastidial rRNA processing factor (SOT1)
Triticum turgidum, MapMan bin assignment (PLAZA 5.0)

Identifier: 16.11.5.8
Parent bin: RNA processing > organelle machinery > post-transcriptional gene expression regulation

Genes assigned to this bin (2):
- TRITD4Av1G208890
- TRITD5Bv1G251010
